MapMan bin: Enzyme classification > EC_2 transferases > EC_2.5 transferase transferring alkyl or aryl group, other than methyl group
Species: Lonicera japonica
Database: MapMan bin assignment (PLAZA 5.0)
Identifier: 50.2.5
Parent bin: Enzyme classification > EC_2 transferases

Genes assigned to this bin (12):
- Lj1C1014G8
- Lj2A992T23
- Lj9C671T13
- Lj6C218G0
- Lj9C668G7
- Lj3P1014T35
- Lj6A206T16
- Lj4P115T40
- Lj9A585T57
- Lj1A833T50
- Lj9C668T4
- Lj9A672G80
